Biotin biosynthesis in Anaerostipes hadrus BPB5

Genome GCF_001998765.1 (Clostridia); 4 of 8 orthologous groups present.

- UbiE, Ubiquinone/menaquinone biosynthesis C-methylase UbiE/MenG (COG2226): DO83_RS01695 (WP_044923202.1, 262 aa), DO83_RS03090 (WP_055072799.1, 393 aa), DO83_RS05780 (WP_055273072.1, 203 aa), DO83_RS07995 (WP_226799383.1, 176 aa)
- BioA, Adenosylmethionine-8-amino-7-oxononanoate aminotransferase (COG0161; EC 2.6.1.62): DO83_RS13955 (WP_009264313.1, 443 aa)
  (8S)-8-amino-7-oxononanoate + S-adenosyl-L-methionine = S-adenosyl-4-methylsulfanyl-2-oxobutanoate + (7R,8S)-7,8-diammoniononanoate
- BioB, Biotin synthase (COG0502; EC 2.8.1.6): DO83_RS06705 (WP_022091725.1, 317 aa), DO83_RS12910 (WP_009204464.1, 347 aa)
  (4R,5S)-dethiobiotin + (sulfur carrier)-SH + 2 reduced [2Fe-2S]-[ferredoxin] + 2 S-adenosyl-L-methionine = (sulfur carrier)-H + biotin + 2 5'-deoxyadenosine + 2 L-methionine + 2 oxidized [2Fe-2S]-[ferredoxin]
- BirA2, Biotin-protein ligase (COG0340; EC 6.3.4.15): DO83_RS06390 (WP_055231589.1, 326 aa)
  biotin + L-lysyl-[protein] + ATP = N(6)-biotinyl-L-lysyl-[protein] + AMP + diphosphate + H(+)
Not found in this genome: CypX (COG2124), BioW (COG1424), BioF (COG0156), BioD (COG0132)
